Pathway: Ribosome biogenesis in eukaryotes - Amycolatopsis thermalba
KEGG pathway athm03008
Organism: Amycolatopsis thermalba (Prokaryotes > Bacteria > Actinomycetota > Amycolatopsis)
Genes are placed on KEGG's reference pathway by orthology. The organism may not use every step.
Only part of this genome's gene assignments is listed here.
Class: Genetic Information Processing > Translation

[Genes]
rnc (L1857_10470): ribonuclease III [K03685; EC 3.1.26.3]
